One subsystem of Path2Models BMID000000142260, a genome-scale metabolic model of Candidatus Nitrosopumilus koreensis AR1: 4 reactions and 5 genes.
The model assigns no subsystems; reactions are grouped by the KEGG pathway of their KEGG reaction, so a group may be only a fragment of its pathway. Arrows are two-way because the pipeline did not curate directions.

reaction | equation | compartment | EC | gene rule | PMID
Anthranilate,NADH:oxygen oxidoreductase (1,2-hydroxylating, deaminating, decarboxylating) | 3 H(+) + NADH(2-) + anthranilate + dioxygen <-> CO(2) + NH4(+) + catechol + NAD(+) | intracellular | 1.14.12.1 | NKOR_RS01420 or NKOR_RS02540 or NKOR_RS05445 | -
Anthranilate,NADPH:oxygen oxidoreductase (1,2-hydroxylating, deaminating, decarboxylating) | 3 H(+) + anthranilate + dioxygen + NADPH <-> CO(2) + NH4(+) + catechol + NADP(+) | intracellular | 1.14.12.1 | NKOR_RS01420 or NKOR_RS02540 or NKOR_RS05445 | -
Benzoyl phosphate phosphohydrolase | H2O + Benzoyl phosphate <-> 2 H(+) + benzoate + phosphate | intracellular | 3.6.1.7 | NKOR_RS00275 | -
(S)-3-Hydroxybutanoyl-CoA hydro-lyase | H2O + crotonoyl-CoA(4-) <-> (S)-3-hydroxybutanoyl-CoA(4-) | intracellular | 4.2.1.-, 4.2.1.116, 4.2.1.17, 4.2.1.55 | NKOR_RS07310 | -

Genes: NKOR_RS01420, NKOR_RS02540, NKOR_RS05445, NKOR_RS00275, NKOR_RS07310

Subsystem: Aminobenzoate degradation